Organism: Nocardia coubleae. Proteins placed by automatic annotation (unreviewed entries).

Sub-pathway: XMP from IMP
Step 1 of 1: IMP dehydrogenase (EC 1.1.1.205). Genes: guaB (HGA10_25060, A0A846WAT6)
  IMP + NAD(+) + H2O = XMP + NADH + H(+) [RHEA:11708]

Pathway: XMP biosynthesis via de novo pathway (purine metabolism) in Nocardia coubleae.
